Protein translocation > mitochondrion > inner mitochondrion membrane TIM22 insertion system > component Tim13
Chenopodium quinoa, MapMan bin assignment (PLAZA 5.0)

Identifier: 23.2.4.5
Parent bin: Protein translocation > mitochondrion > inner mitochondrion membrane TIM22 insertion system

Genes assigned to this bin (2):
- LOC110722796 (mitochondrial import inner membrane translocase subunit Tim13-like)
- LOC110732334 (mitochondrial import inner membrane translocase subunit Tim13-like)
